EMBL GEMs Sphingomonas adhaesiva NBRC 15099: Valine, leucine and isoleucine degradation
Organism: Sphingomonas adhaesiva NBRC 15099
4 reactions and 3 genes.
The model file names no subsystems; reactions are grouped by the subsystem or pathway that their identifiers have in BiGG, VMH, KEGG or MetaCyc, so a group may be only a fragment of its pathway.

1. 3-hydroxyacyl-CoA dehydratase (3-hydroxyisobutyryl-CoA) (mitochondria), EC 4.2.1.17
   H2O + 2-Methylprop-2-enoyl-CoA -> (S)-3-Hydroxyisobutyryl-CoA  (cytosol)

2. 2 Methylprop 2 enoyl CoA  2 Methylbut 2 enoyl CoA, EC 4.2.1.17
   H2O + Trans-2-Methylbut-2-enoyl-CoA <-> (S)-3-Hydroxy-2-methylbutyryl-CoA  (cytosol)
   Genes: WP_066707287.1

3. 3 hydroxyacyl CoA dehydrogenase  2 Methylacetoacetyl CoA, EC 1.1.1.35
   NAD+ + (S)-3-Hydroxy-2-methylbutyryl-CoA <-> H+ + NADH + 2-Methyl-3-acetoacetyl-CoA  (cytosol)

4. 2-Methylacetyl-CoA thiolase, EC 2.3.1.9
   CoA + 2-Methyl-3-acetoacetyl-CoA -> Acetyl-CoA + Propanoyl-CoA  (cytosol)
   Genes: WP_066706378.1 or WP_066711276.1